Organism: Hordeum vulgare
Source: MapMan bin assignment (PLAZA 5.0)

Genes assigned to this bin (6):
Horvu_MOREX_2H01G557800, Horvu_MOREX_4H01G335400, Horvu_MOREX_7H01G223500, Horvu_MOREX_1H01G287100, Horvu_MOREX_5H01G173300, Horvu_MOREX_6H01G358700

MapMan bin: RNA biosynthesis > transcriptional regulation > transcription factor (LIM)
Identifier: 15.5.39
Parent bin: RNA biosynthesis > transcriptional regulation
